Organism: Homo sapiens
Category: Metabolite Pathway / Metabolic

Description:
21-Methylpentacosanoylcarnitine is an acylcarnitine. The general role of acylcarnitines is to transport acyl-groups, organic acids and fatty acids, from the cytoplasm into the mitochondria so that they can be broken down to produce energy. As part of this process, 21-methylpentacosanoic acid is first transported into the cell via the long-chain fatty acid transport protein 1 (FATP1). Once inside the cell it undergoes a reaction to form an acyl-CoA derivative called 21-methylpentacosanoyl-CoA. This reaction is facilitated by the long-chain fatty-acid CoA ligase 1 protein, which adds a CoA moiety to appropriate acyl groups. Many acyl-CoA groups will then further react with other zwitterionic compounds such as carnitine (to form acylcarnitines) and amino acids (to form acyl amides). The carnitine needed to form acylcarnitines inside the cell is transported into the cell by the organic cation/carnitine transporter 2. In forming an acylcarnitine derivative, 21-methylpentacosanoyl-CoA reacts with L-carnitine to form 21-methylpentacosanoylcarnitine. This reaction is catalyzed by carnitine O-palmitoyltransferase. This enzyme resides in the mitochondrial outer membrane. While this reaction takes place, the 21-methylpentacosanoylcarnitine is moved into the mitochondrial intermembrane space. Following the reaction, the newly synthesized acylcarnitine is transported into the mitochondrial matrix by a mitochondrial carnitine/acylcarnitine carrier protein found in the mitochondrial inner membrane. Once in the matrix, 21-methylpentacosanoylcarnitine can react with the carnitine O-palmitoyltransferase 2 enzyme found in the mitochondrial inner membrane to once again form 21-methylpentacosanoyl-CoA and L-carnitine. 21-Methylpentacosanoyl-CoA then enters into the mitochondrial beta-oxidation pathway to form aceytl-CoA. Acetyl-CoA can go on to enter the TCA cycle, or it can react with L-carnitine to form L-acetylcarnitine in a reaction catalyzed by Carnitine O-acetyltransferase. This reaction can occur in both directions, and L-acetylcarnitine and CoA can react to form acetyl-CoA and L-carnitine in certain circumstances. Finally, acetyl-CoA in the cytosol can be catalyzed by acetyl-CoA carboxylase 1 to form malonyl-CoA, which inhibits the action of carnitine O-palmitoyltransferase 1, thereby preventing 21-methylpentacosanoylcarnitine from forming and thereby preventing it from being transported into the mitochondria.

Reactions among these elements:
1. Malonyl-CoA => Acetyl-CoA + Carbon dioxide; catalysed by Malonyl-CoA decarboxylase, mitochondrial (MLYCD)
2. Acetyl-CoA + L-Carnitine <=> L-Acetylcarnitine + Coenzyme A; catalysed by Carnitine O-acetyltransferase (CRAT)
3. L-Acetylcarnitine + L-Carnitine => Acetyl-CoA + Coenzyme A; catalysed by Carnitine O-acetyltransferase (CRAT)
4. Acetyl-CoA => Malonyl-CoA; catalysed by Acetyl-CoA carboxylase 1 (ACACA)

Proteins:
Carnitine O-palmitoyltransferase 1, liver isoform (CPT1A, P50416); Long-chain fatty acid transport protein 1 (SLC27A1, Q6PCB7); Mitochondrial carnitine/acylcarnitine carrier protein (SLC25A20, O43772); Long-chain-fatty-acid--CoA ligase 1 (ACSL1, P33121); Acetyl-CoA carboxylase 1 (ACACA, Q13085); Malonyl-CoA decarboxylase, mitochondrial (MLYCD, O95822); Carnitine O-palmitoyltransferase 2, mitochondrial (CPT2, P23786); Carnitine O-acetyltransferase (CRAT, P43155); Transporter

Genes in the diagram:
SLC22A5

Compounds and other labels in the diagram:
Acetyl-CoA; Adenosine monophosphate; Adenosine triphosphate; Biotin; Carbon dioxide; Coenzyme A; Fatty Acids; L-Acetylcarnitine; L-Carnitine; Magnesium; Malonyl-CoA; Manganese; Pyrophosphate

References:
PMID 1607358, PMID 8584017, PMID 14702039, PMID 12189492, PMID 7892212

Pathway: Acylcarnitine 21-Methylpentacosanoylcarnitine (SMP0123803, PW125259)